One subsystem of EMBL GEMs Hydrogenophaga palleronii NBRC 102513, a genome-scale metabolic model of Hydrogenophaga palleronii NBRC 102513: 184 reactions and 25 genes (part 1 of 2).
The model file names no subsystems; reactions are grouped by the subsystem or pathway that their identifiers have in BiGG, VMH, KEGG or MetaCyc, so a group may be only a fragment of its pathway.

1. Acyl-(acyl carrier protein):phosphate acyltransferase (C12:0)
   Dodecanoyl-ACP (n-C12:0ACP) + H+ + Phosphate => Acyl carrier protein + Dodecanoly-phosphate (n-C12:0)  (cytosol)
   Genes: WP_066269439.1 or (WP_066269439.1 and WP_066269448.1)

2. Acyl-phosphate:glycerol-3-phosphate acyltransferase (C12:0)
   Dodecanoly-phosphate (n-C12:0) + Glycerol 3-phosphate => 1-dodecanoyl-sn-glycerol 3-phosphate + H+ + Phosphate  (cytosol)
   Genes: WP_066273293.1

3. 1-tetradecanoyl-sn-glycerol 3-phosphate O-acyltransferase (n-C12:0), EC 2.3.1.51
   1-dodecanoyl-sn-glycerol 3-phosphate + Dodecanoyl-ACP (n-C12:0ACP) => Acyl carrier protein + 1,2-didodecanoyl-sn-glycerol 3-phosphate  (cytosol)
   Genes: WP_066272949.1 or WP_066273458.1

4. CDP-diacylglycerol synthetase (n-C12:0), EC 2.7.7.41
   CTP + H+ + 1,2-didodecanoyl-sn-glycerol 3-phosphate => CDP-1,2-didodecanoylglycerol + Diphosphate  (cytosol)
   Genes: WP_066266981.1 or WP_066271407.1

5. Phosphatidylglycerol synthase (n-C12:0), EC 2.7.8.5
   CDP-1,2-didodecanoylglycerol + Glycerol 3-phosphate => CMP + H+ + Phosphatidylglycerophosphate (didodecanoyl, n-C12:0)  (cytosol)
   Genes: WP_066271552.1

6. Phosphatidylglycerol phosphate phosphatase (n-C14:0), EC 3.1.3.27
   H2O + Phosphatidylglycerophosphate (didodecanoyl, n-C12:0) => Phosphatidylglycerol (didodecanoyl, n-C12:0) + Phosphate  (cytosol)
   Genes: WP_066270861.1

7. Phosphatidylserine syntase (n-C12:0), EC 2.7.8.8
   CDP-1,2-didodecanoylglycerol + L-Serine => CMP + H+ + Phosphatidylserine (didodecanoyl, n-C12:0)  (cytosol)
   Genes: WP_066265974.1

8. Phosphatidylserine decarboxylase (n-C12:0), EC 4.1.1.65
   H+ + Phosphatidylserine (didodecanoyl, n-C12:0) => CO2 + Phosphatidylethanolamine (didodecanoyl, n-C12:0)  (cytosol)
   Genes: WP_066267724.1

9. Phosphatidate phosphatase (n-C12:0)
   H2O + 1,2-didodecanoyl-sn-glycerol 3-phosphate => 1,2-Diacyl-sn-glycerol (didodecanoyl, n-C12:0) + Phosphate  (cytosol)

10. Diacylglycerol kinase (n-C12:0)
   1,2-Diacyl-sn-glycerol (didodecanoyl, n-C12:0) + ATP => ADP + H+ + 1,2-didodecanoyl-sn-glycerol 3-phosphate  (cytosol)
   Genes: WP_066265983.1

11. Acyl-(acyl carrier protein):phosphate acyltransferase (C14:0)
   H+ + Myristoyl-ACP (n-C14:0ACP) + Phosphate => Acyl carrier protein + Tetradecanoyl-phosphate (n-C14:0)  (cytosol)
   Genes: WP_066269439.1 or (WP_066269439.1 and WP_066269448.1)

12. Acyl-phosphate:glycerol-3-phosphate acyltransferase (C14:0)
   Glycerol 3-phosphate + Tetradecanoyl-phosphate (n-C14:0) => 1-tetradecanoyl-sn-glycerol 3-phosphate + H+ + Phosphate  (cytosol)
   Genes: WP_066273293.1

13. 1-tetradecanoyl-sn-glycerol 3-phosphate O-acyltransferase (n-C14:0), EC 2.3.1.51
   1-tetradecanoyl-sn-glycerol 3-phosphate + Myristoyl-ACP (n-C14:0ACP) => Acyl carrier protein + 1,2-ditetradecanoyl-sn-glycerol 3-phosphate  (cytosol)
   Genes: WP_066272949.1 or WP_066273458.1

14. CDP-diacylglycerol synthetase (n-C14:0), EC 2.7.7.41
   CTP + H+ + 1,2-ditetradecanoyl-sn-glycerol 3-phosphate => CDP-1,2-ditetradecanoylglycerol + Diphosphate  (cytosol)
   Genes: WP_066266981.1

15. Phosphatidylglycerol synthase (n-C14:0)
   CDP-1,2-ditetradecanoylglycerol + Glycerol 3-phosphate => CMP + H+ + Phosphatidylglycerophosphate (ditetradecanoyl, n-C14:0)  (cytosol)
   Genes: WP_066271552.1

16. Phosphatidylglycerol phosphate phosphatase (n-C14:0)
   H2O + Phosphatidylglycerophosphate (ditetradecanoyl, n-C14:0) => Phosphatidylglycerol (ditetradecanoyl, n-C14:0) + Phosphate  (cytosol)
   Genes: WP_066270861.1

17. Phosphatidylserine syntase (n-C14:0)
   CDP-1,2-ditetradecanoylglycerol + L-Serine => CMP + H+ + Phosphatidylserine (ditetradecanoyl, n-C14:0)  (cytosol)

18. Phosphatidylserine decarboxylase (n-C14:0)
   H+ + Phosphatidylserine (ditetradecanoyl, n-C14:0) => CO2 + Phosphatidylethanolamine (ditetradecanoyl, n-C14:0)  (cytosol)
   Genes: WP_066267724.1

19. Phosphatidate phosphatase (n-C14:0)
   H2O + 1,2-ditetradecanoyl-sn-glycerol 3-phosphate => 1,2-Diacyl-sn-glycerol (ditetradecanoyl, n-C14:0) + Phosphate  (cytosol)

20. Diacylglycerol kinase (n-C14:0)
   1,2-Diacyl-sn-glycerol (ditetradecanoyl, n-C14:0) + ATP => ADP + H+ + 1,2-ditetradecanoyl-sn-glycerol 3-phosphate  (cytosol)
   Genes: WP_066265983.1

21. Acyl-(acyl carrier protein):phosphate acyltransferase (C14:1)
   H+ + Phosphate + Cis-tetradec-7-enoyl-[acyl-carrier protein] (n-C14:1) => Acyl carrier protein + Tetradecanoyl-phosphate (n-C14:1)  (cytosol)
   Genes: WP_066269439.1 or (WP_066269439.1 and WP_066269448.1)

22. Acyl-phosphate:glycerol-3-phosphate acyltransferase (C14:1)
   Glycerol 3-phosphate + Tetradecanoyl-phosphate (n-C14:1) => 1-tetradec-7-enoyl-sn-glycerol 3-phosphate + H+ + Phosphate  (cytosol)
   Genes: WP_066273293.1

23. 1-tetradec-7-enoyl-sn-glycerol 3-phosphate O-acyltransferase (n-C14:1), EC 2.3.1.51
   1-tetradec-7-enoyl-sn-glycerol 3-phosphate + Cis-tetradec-7-enoyl-[acyl-carrier protein] (n-C14:1) => Acyl carrier protein + 1,2-ditetradec-7-enoyl-sn-glycerol 3-phosphate  (cytosol)
   Genes: WP_066272949.1 or WP_066273458.1

24. CDP-diacylglycerol synthetase (n-C14:1), EC 2.7.7.41
   CTP + H+ + 1,2-ditetradec-7-enoyl-sn-glycerol 3-phosphate => CDP-1,2-ditetradec-7-enoylglycerol + Diphosphate  (cytosol)
   Genes: WP_066266981.1

25. Phosphatidylglycerol synthase (n-C14:1)
   CDP-1,2-ditetradec-7-enoylglycerol + Glycerol 3-phosphate => CMP + H+ + Phosphatidylglycerophosphate (ditetradec-7-enoyl, n-C14:1)  (cytosol)
   Genes: WP_066271552.1

26. Phosphatidylglycerol phosphate phosphatase (n-C14:1)
   H2O + Phosphatidylglycerophosphate (ditetradec-7-enoyl, n-C14:1) => Phosphatidylglycerol (ditetradec-7-enoyl, n-C14:1) + Phosphate  (cytosol)
   Genes: WP_066270861.1

27. Phosphatidylserine syntase (n-C14:1)
   CDP-1,2-ditetradec-7-enoylglycerol + L-Serine => CMP + H+ + Phosphatidylserine (ditetradec-7-enoyl, n-C14:1)  (cytosol)

28. Phosphatidylserine decarboxylase (n-C14:1)
   H+ + Phosphatidylserine (ditetradec-7-enoyl, n-C14:1) => CO2 + Phosphatidylethanolamine (ditetradec-7-enoyl, n-C14:1)  (cytosol)
   Genes: WP_066267724.1

29. Phosphatidate phosphatase (n-C14:1)
   H2O + 1,2-ditetradec-7-enoyl-sn-glycerol 3-phosphate => 1,2-Diacyl-sn-glycerol (ditetradec-7-enoyl, n-C14:1) + Phosphate  (cytosol)

30. Diacylglycerol kinase (n-C14:1)
   1,2-Diacyl-sn-glycerol (ditetradec-7-enoyl, n-C14:1) + ATP => ADP + H+ + 1,2-ditetradec-7-enoyl-sn-glycerol 3-phosphate  (cytosol)
   Genes: WP_066265983.1

31. Acyl-(acyl carrier protein):phosphate acyltransferase (C16:0)
   H+ + Palmitoyl-ACP (n-C16:0ACP) + Phosphate => Acyl carrier protein + Hexadecanoyl-phosphate (n-C16:0)  (cytosol)
   Genes: WP_066269439.1 or (WP_066269439.1 and WP_066269448.1)

32. Acyl-phosphate:glycerol-3-phosphate acyltransferase (C16:0)
   Glycerol 3-phosphate + Hexadecanoyl-phosphate (n-C16:0) => 1-hexadecanoyl-sn-glycerol 3-phosphate + H+ + Phosphate  (cytosol)
   Genes: WP_066273293.1

33. 1-hexadecanoyl-sn-glycerol 3-phosphate O-acyltransferase (n-C16:0), EC 2.3.1.51
   1-hexadecanoyl-sn-glycerol 3-phosphate + Palmitoyl-ACP (n-C16:0ACP) => Acyl carrier protein + 1,2-dihexadecanoyl-sn-glycerol 3-phosphate  (cytosol)
   Genes: WP_066272949.1 or WP_066273458.1

34. CDP-diacylglycerol synthetase (n-C16:0), EC 2.7.7.41
   CTP + H+ + 1,2-dihexadecanoyl-sn-glycerol 3-phosphate => CDP-1,2-dihexadecanoylglycerol + Diphosphate  (cytosol)
   Genes: WP_066266981.1 or WP_066271407.1

35. Phosphatidylglycerol synthase (n-C16:0), EC 2.7.8.5
   CDP-1,2-dihexadecanoylglycerol + Glycerol 3-phosphate => CMP + H+ + Phosphatidylglycerophosphate (dihexadecanoyl, n-C16:0)  (cytosol)
   Genes: WP_066271552.1

36. Phosphatidylglycerol phosphate phosphatase (n-C16:0), EC 3.1.3.27
   H2O + Phosphatidylglycerophosphate (dihexadecanoyl, n-C16:0) => Phosphatidylglycerol (dihexadecanoyl, n-C16:0) + Phosphate  (cytosol)
   Genes: WP_066270861.1

37. Phosphatidylserine syntase (n-C16:0), EC 2.7.8.8
   CDP-1,2-dihexadecanoylglycerol + L-Serine => CMP + H+ + Phosphatidylserine (dihexadecanoyl, n-C16:0)  (cytosol)
   Genes: WP_066265974.1

38. Phosphatidylserine decarboxylase (n-C16:0), EC 4.1.1.65
   H+ + Phosphatidylserine (dihexadecanoyl, n-C16:0) => CO2 + Phosphatidylethanolamine (dihexadecanoyl, n-C16:0)  (cytosol)
   Genes: WP_066267724.1

39. Phosphatidate phosphatase (n-C16:0), EC 3.1.3.4
   H2O + 1,2-dihexadecanoyl-sn-glycerol 3-phosphate => 1,2-Diacyl-sn-glycerol (dihexadecanoyl, n-C16:0) + Phosphate  (cytosol)

40. Diacylglycerol kinase (n-C16:0), EC 2.7.1.107
   1,2-Diacyl-sn-glycerol (dihexadecanoyl, n-C16:0) + ATP => ADP + H+ + 1,2-dihexadecanoyl-sn-glycerol 3-phosphate  (cytosol)
   Genes: WP_066265983.1

41. Acyl-(acyl carrier protein):phosphate acyltransferase (C16:1)
   H+ + Cis-hexadec-9-enoyl-[acyl-carrier protein] (n-C16:1) + Phosphate => Acyl carrier protein + Hexadecanoyl-phosphate (n-C16:1)  (cytosol)
   Genes: WP_066269439.1 or (WP_066269439.1 and WP_066269448.1)

42. Acyl-phosphate:glycerol-3-phosphate acyltransferase (C16:1)
   Glycerol 3-phosphate + Hexadecanoyl-phosphate (n-C16:1) => 1-hexadec-9-enoyl-sn-glycerol 3-phosphate + H+ + Phosphate  (cytosol)
   Genes: WP_066273293.1

43. 1-hexadec-7-enoyl-sn-glycerol 3-phosphate O-acyltransferase (n-C16:1), EC 2.3.1.51
   1-hexadec-9-enoyl-sn-glycerol 3-phosphate + Cis-hexadec-9-enoyl-[acyl-carrier protein] (n-C16:1) => Acyl carrier protein + 1,2-dihexadec-9-enoyl-sn-glycerol 3-phosphate  (cytosol)
   Genes: WP_066272949.1 or WP_066273458.1

44. CDP-diacylglycerol synthetase (n-C16:1), EC 2.7.7.41
   CTP + H+ + 1,2-dihexadec-9-enoyl-sn-glycerol 3-phosphate => CDP-1,2-dihexadec-9-enoylglycerol + Diphosphate  (cytosol)
   Genes: WP_066266981.1 or WP_066271407.1

45. Phosphatidylglycerol synthase (n-C16:1), EC 2.7.8.5
   CDP-1,2-dihexadec-9-enoylglycerol + Glycerol 3-phosphate => CMP + H+ + Phosphatidylglycerophosphate (dihexadec-9-enoyl, n-C16:1)  (cytosol)
   Genes: WP_066271552.1

46. Phosphatidylglycerol phosphate phosphatase (n-C16:1), EC 3.1.3.27
   H2O + Phosphatidylglycerophosphate (dihexadec-9-enoyl, n-C16:1) => Phosphatidylglycerol (dihexadec-9-enoyl, n-C16:1) + Phosphate  (cytosol)
   Genes: WP_066270861.1

47. Phosphatidylserine syntase (n-C16:1), EC 2.7.8.8
   CDP-1,2-dihexadec-9-enoylglycerol + L-Serine => CMP + H+ + Phosphatidylserine (dihexadec-9-enoyl, n-C16:1)  (cytosol)
   Genes: WP_066265974.1

48. Phosphatidylserine decarboxylase (n-C16:1), EC 4.1.1.65
   H+ + Phosphatidylserine (dihexadec-9-enoyl, n-C16:1) => CO2 + Phosphatidylethanolamine (dihexadec-9enoyl, n-C16:1)  (cytosol)
   Genes: WP_066267724.1

49. Acyl-(acyl carrier protein):phosphate acyltransferase (C18:0)
   H+ + Octadecanoyl-ACP (n-C18:0ACP) + Phosphate => Acyl carrier protein + Octadecanoyl-phosphate (n-C18:0)  (cytosol)
   Genes: WP_066269439.1 or (WP_066269439.1 and WP_066269448.1)

50. Acyl-phosphate:glycerol-3-phosphate acyltransferase (C18:0)
   Glycerol 3-phosphate + Octadecanoyl-phosphate (n-C18:0) => 1-octadecanoyl-sn-glycerol 3-phosphate + H+ + Phosphate  (cytosol)
   Genes: WP_066273293.1

51. 1-octadecanoyl-sn-glycerol 3-phosphate O-acyltransferase (n-C18:0), EC 2.3.1.51
   1-octadecanoyl-sn-glycerol 3-phosphate + Octadecanoyl-ACP (n-C18:0ACP) => Acyl carrier protein + 1,2-dioctadecanoyl-sn-glycerol 3-phosphate  (cytosol)
   Genes: WP_066272949.1 or WP_066273458.1

52. CDP-diacylglycerol synthetase (n-C18:0), EC 2.7.7.41
   CTP + H+ + 1,2-dioctadecanoyl-sn-glycerol 3-phosphate => CDP-1,2-dioctadecanoylglycerol + Diphosphate  (cytosol)
   Genes: WP_066266981.1 or WP_066271407.1

53. Phosphatidylglycerol synthase (n-C18:0), EC 2.7.8.5
   CDP-1,2-dioctadecanoylglycerol + Glycerol 3-phosphate => CMP + H+ + Phosphatidylglycerophosphate (dioctadecanoyl, n-C18:0)  (cytosol)
   Genes: WP_066271552.1

54. Phosphatidylglycerol phosphate phosphatase (n-C18:0), EC 3.1.3.27
   H2O + Phosphatidylglycerophosphate (dioctadecanoyl, n-C18:0) => Phosphatidylglycerol (dioctadecanoyl, n-C18:0) + Phosphate  (cytosol)
   Genes: WP_066270861.1

55. Phosphatidylserine syntase (n-C18:0), EC 2.7.8.8
   CDP-1,2-dioctadecanoylglycerol + L-Serine => CMP + H+ + Phosphatidylserine (dioctadecanoyl, n-C18:0)  (cytosol)
   Genes: WP_066265974.1

56. Phosphatidylserine decarboxylase (n-C18:0), EC 4.1.1.65
   H+ + Phosphatidylserine (dioctadecanoyl, n-C18:0) => CO2 + Phosphatidylethanolamine (dioctadecanoyl, n-C18:0)  (cytosol)
   Genes: WP_066267724.1

57. Phosphatidate phosphatase (n-C18:0)
   H2O + 1,2-dioctadecanoyl-sn-glycerol 3-phosphate => 1,2-Diacyl-sn-glycerol (dioctadecanoyl, n-C18:0) + Phosphate  (cytosol)

58. Diacylglycerol kinase (n-C18:0)
   1,2-Diacyl-sn-glycerol (dioctadecanoyl, n-C18:0) + ATP => ADP + H+ + 1,2-dioctadecanoyl-sn-glycerol 3-phosphate  (cytosol)
   Genes: WP_066265983.1

59. Acyl-(acyl carrier protein):phosphate acyltransferase (C18:1)
   H+ + Cis-octadec-11-enoyl-[acyl-carrier protein] (n-C18:1) + Phosphate => Acyl carrier protein + Octadecanoyl-phosphate (n-C18:1)  (cytosol)
   Genes: WP_066269439.1 or (WP_066269439.1 and WP_066269448.1)

60. Acyl-phosphate:glycerol-3-phosphate acyltransferase (C18:1)
   Glycerol 3-phosphate + Octadecanoyl-phosphate (n-C18:1) => 1-octadec-11-enoyl-sn-glycerol 3-phosphate + H+ + Phosphate  (cytosol)
   Genes: WP_066273293.1

61. 1-octadec-7-enoyl-sn-glycerol 3-phosphate O-acyltransferase (n-C18:1), EC 2.3.1.51
   1-octadec-11-enoyl-sn-glycerol 3-phosphate + Cis-octadec-11-enoyl-[acyl-carrier protein] (n-C18:1) => Acyl carrier protein + 1,2-dioctadec-11-enoyl-sn-glycerol 3-phosphate  (cytosol)
   Genes: WP_066272949.1 or WP_066273458.1

62. CDP-diacylglycerol synthetase (n-C18:1), EC 2.7.7.41
   CTP + H+ + 1,2-dioctadec-11-enoyl-sn-glycerol 3-phosphate => CDP-1,2-dioctadec-11-enoylglycerol + Diphosphate  (cytosol)
   Genes: WP_066266981.1 or WP_066271407.1

63. Phosphatidylglycerol synthase (n-C18:1), EC 2.7.8.5
   CDP-1,2-dioctadec-11-enoylglycerol + Glycerol 3-phosphate => CMP + H+ + Phosphatidylglycerophosphate (dioctadec-11-enoyl, n-C18:1)  (cytosol)
   Genes: WP_066271552.1

64. Phosphatidylglycerol phosphate phosphatase (n-C18:1), EC 3.1.3.27
   H2O + Phosphatidylglycerophosphate (dioctadec-11-enoyl, n-C18:1) => Phosphatidylglycerol (dioctadec-11-enoyl, n-C18:1) + Phosphate  (cytosol)
   Genes: WP_066270861.1

65. Phosphatidylserine syntase (n-C18:1), EC 2.7.8.8
   CDP-1,2-dioctadec-11-enoylglycerol + L-Serine => CMP + H+ + Phosphatidylserine (dioctadec-11-enoyl, n-C18:1)  (cytosol)
   Genes: WP_066265974.1

66. Phosphatidylserine decarboxylase (n-C18:1), EC 4.1.1.65
   H+ + Phosphatidylserine (dioctadec-11-enoyl, n-C18:1) => CO2 + Phosphatidylethanolamine (dioctadec-11-enoyl, n-C18:1)  (cytosol)
   Genes: WP_066267724.1

67. Phosphatidate phosphatase (n-C18:1)
   H2O + 1,2-dioctadec-11-enoyl-sn-glycerol 3-phosphate => 1,2-Diacyl-sn-glycerol (dioctadec-11-enoyl, n-C18:1) + Phosphate  (cytosol)

68. Diacylglycerol kinase (n-C18:1)
   1,2-Diacyl-sn-glycerol (dioctadec-11-enoyl, n-C18:1) + ATP => ADP + H+ + 1,2-dioctadec-11-enoyl-sn-glycerol 3-phosphate  (cytosol)
   Genes: WP_066265983.1

69. Diacylglycerol kinase (n-C16:1)
   1,2-Diacyl-sn-glycerol (dihexadec-9-enoyl, n-C16:1) + ATP => ADP + H+ + 1,2-dihexadec-9-enoyl-sn-glycerol 3-phosphate  (cytosol)
   Genes: WP_066265983.1

70. Glycerophosphodiester phosphodiesterase (Glycerophosphocholine), EC 3.1.4.46
   Sn-Glycero-3-phosphocholine + H2O => Choline + Glycerol 3-phosphate + H+  (cytosol)
   Genes: WP_066268519.1 or WP_084360826.1

71. Glycerol-3-phosphate dehydrogenase (NAD), EC 1.1.1.94
   Glycerol 3-phosphate + NAD+ <=> Dihydroxyacetone phosphate + H+ + NADH  (cytosol)
   Genes: WP_066266099.1 or WP_066273043.1

72. Glycerol-3-phosphate dehydrogenase (NADP), EC 1.1.1.94
   Dihydroxyacetone phosphate + H+ + NADPH => Glycerol 3-phosphate + NADP+  (cytosol)
   Genes: WP_066273043.1

73. Glycerophosphodiester phosphodiesterase (Glycerophosphoserine), EC 3.1.4.46
   Glycerophosphoserine + H2O => Glycerol 3-phosphate + H+ + L-Serine  (cytosol)
   Genes: WP_066268519.1

74. Glycerophosphodiester phosphodiesterase (Glycerophosphoglycerol), EC 3.1.4.46
   Glycerophosphoglycerol + H2O => Glycerol + Glycerol 3-phosphate + H+  (cytosol)
   Genes: WP_066268519.1 or WP_084360826.1

75. Glycerophosphodiester phosphodiesterase (Glycerophosphoinositol), EC 3.1.4.44
   Sn-Glycero-3-phospho-1-inositol + H2O => Glycerol 3-phosphate + H+ + Myo-Inositol  (cytosol)
   Genes: WP_066268519.1

76. Lysophospholipase L2 (2-acylglycerophosphotidate, n-C12:0), EC 3.1.1.5
   2-dodecanoyl-sn-glycerol 3-phosphate + H2O => Dodecanoate (n-C12:0) + Glycerol 3-phosphate + 2 H+  (cytosol)

77. 2-acyl-glycerophospho-ethanolamine acyltransferase (n-C12:0)
   2-Acyl-sn-glycero-3-phosphoethanolamine (n-C12:0) + ATP + Dodecanoate (n-C12:0) => AMP + Phosphatidylethanolamine (didodecanoyl, n-C12:0) + Diphosphate  (cytosol)
   Genes: WP_066266978.1 or WP_066272592.1

78. 2-acyl-glycerophospho-glycerol acyltransferase (n-C12:0)
   2-Acyl-sn-glycero-3-phosphoglycerol (n-C12:0) + ATP + Dodecanoate (n-C12:0) => AMP + Phosphatidylglycerol (didodecanoyl, n-C12:0) + Diphosphate  (cytosol)
   Genes: WP_066266978.1 or WP_066272592.1

79. Lysophospholipase L2 (2-acylglycerophosphotidate, n-C14:0), EC 3.1.1.5
   2-tetradecanoyl-sn-glycerol 3-phosphate + H2O => Glycerol 3-phosphate + 2 H+ + Tetradecanoate (n-C14:0)  (cytosol)

80. 2-acyl-glycerophospho-ethanolamine acyltransferase (n-C14:0)
   2-Acyl-sn-glycero-3-phosphoethanolamine (n-C14:0) + ATP + Tetradecanoate (n-C14:0) => AMP + Phosphatidylethanolamine (ditetradecanoyl, n-C14:0) + Diphosphate  (cytosol)
   Genes: WP_066266978.1 or WP_066272592.1

81. 2-acyl-glycerophospho-glycerol acyltransferase (n-C14:0)
   2-Acyl-sn-glycero-3-phosphoglycerol (n-C14:0) + ATP + Tetradecanoate (n-C14:0) => AMP + Phosphatidylglycerol (ditetradecanoyl, n-C14:0) + Diphosphate  (cytosol)
   Genes: WP_066266978.1 or WP_066272592.1

82. Lysophospholipase L2 (2-acylglycerophosphotidate, n-C14:1), EC 3.1.1.5
   2-tetradec-7-enoyl-sn-glycerol 3-phosphate + H2O => Glycerol 3-phosphate + 2 H+ + Tetradecenoate (n-C14:1)  (cytosol)

83. 2-acyl-glycerophospho-ethanolamine acyltransferase (n-C14:1)
   2-Acyl-sn-glycero-3-phosphoethanolamine (n-C14:1) + ATP + Tetradecenoate (n-C14:1) => AMP + Phosphatidylethanolamine (ditetradec-7-enoyl, n-C14:1) + Diphosphate  (cytosol)
   Genes: WP_066266978.1 or WP_066272592.1

84. 2-acyl-glycerophospho-glycerol acyltransferase (n-C14:1)
   2-Acyl-sn-glycero-3-phosphoglycerol (n-C14:1) + ATP + Tetradecenoate (n-C14:1) => AMP + Phosphatidylglycerol (ditetradec-7-enoyl, n-C14:1) + Diphosphate  (cytosol)
   Genes: WP_066266978.1 or WP_066272592.1

85. Lysophospholipase L2 (2-acylglycerophosphotidate, n-C16:0), EC 3.1.1.5
   2-hexadecanoyl-sn-glycerol 3-phosphate + H2O => Glycerol 3-phosphate + 2 H+ + Hexadecanoate (n-C16:0)  (cytosol)

86. 2-acyl-glycerophospho-ethanolamine acyltransferase (n-C16:0), EC 2.3.1.40
   2-Acyl-sn-glycero-3-phosphoethanolamine (n-C16:0) + ATP + Hexadecanoate (n-C16:0) => AMP + Phosphatidylethanolamine (dihexadecanoyl, n-C16:0) + Diphosphate  (cytosol)
   Genes: WP_066266978.1 or WP_066272592.1

87. 2-acyl-glycerophospho-glycerol acyltransferase (n-C16:0)
   2-Acyl-sn-glycero-3-phosphoglycerol (n-C16:0) + ATP + Hexadecanoate (n-C16:0) => AMP + Phosphatidylglycerol (dihexadecanoyl, n-C16:0) + Diphosphate  (cytosol)
   Genes: WP_066266978.1 or WP_066272592.1

88. Lysophospholipase L2 (2-acylglycerophosphotidate, n-C16:1)
   2-hexadec-9-enoyl-sn-glycerol 3-phosphate + H2O => Glycerol 3-phosphate + 2 H+ + Hexadecenoate (n-C16:1)  (cytosol)

89. 2-acyl-glycerophospho-ethanolamine acyltransferase (n-C16:1)
   2-Acyl-sn-glycero-3-phosphoethanolamine (n-C16:1) + ATP + Hexadecenoate (n-C16:1) => AMP + Phosphatidylethanolamine (dihexadec-9enoyl, n-C16:1) + Diphosphate  (cytosol)
   Genes: WP_066266978.1 or WP_066272592.1

90. 2-acyl-glycerophospho-glycerol acyltransferase (n-C16:1)
   2-Acyl-sn-glycero-3-phosphoglycerol (n-C16:1) + ATP + Hexadecenoate (n-C16:1) => AMP + Phosphatidylglycerol (dihexadec-9-enoyl, n-C16:1) + Diphosphate  (cytosol)
   Genes: WP_066266978.1 or WP_066272592.1

91. Lysophospholipase L2 (2-acylglycerophosphotidate, n-C18:0), EC 3.1.1.5
   2-octadecanoyl-sn-glycerol 3-phosphate + H2O => Glycerol 3-phosphate + 2 H+ + Octadecanoate (n-C18:0)  (cytosol)

92. 2-acyl-glycerophospho-ethanolamine acyltransferase (n-C18:0), EC 2.3.1.40
   2-Acyl-sn-glycero-3-phosphoethanolamine (n-C18:0) + ATP + Octadecanoate (n-C18:0) => AMP + Phosphatidylethanolamine (dioctadecanoyl, n-C18:0) + Diphosphate  (cytosol)
   Genes: WP_066266978.1 or WP_066272592.1

93. 2-acyl-glycerophospho-glycerol acyltransferase (n-C18:0)
   2-Acyl-sn-glycero-3-phosphoglycerol (n-C18:0) + ATP + Octadecanoate (n-C18:0) => AMP + Phosphatidylglycerol (dioctadecanoyl, n-C18:0) + Diphosphate  (cytosol)
   Genes: WP_066266978.1 or WP_066272592.1

94. Lysophospholipase L2 (2-acylglycerophosphotidate, n-C18:1)
   2-octadec-11-enoyl-sn-glycerol 3-phosphate + H2O => Glycerol 3-phosphate + 2 H+ + Octadecenoate (n-C18:1)  (cytosol)

95. 2-acyl-glycerophospho-ethanolamine acyltransferase (n-C18:1)
   2-Acyl-sn-glycero-3-phosphoethanolamine (n-C18:1) + ATP + Octadecenoate (n-C18:1) => AMP + Phosphatidylethanolamine (dioctadec-11-enoyl, n-C18:1) + Diphosphate  (cytosol)
   Genes: WP_066266978.1 or WP_066272592.1

Subsystem: Glycerophospholipid metabolism